Organism: Neptuniibacter caesariensis. Proteins placed by automatic annotation (unreviewed entries).

Sub-pathway: 7,8-dihydroneopterin triphosphate from GTP
Step 1 of 1: GTP cyclohydrolase I (EC 3.5.4.16). Genes: folE (MED92_13568, A0A7U8C3A0), folE2 (MED92_05463, A0A7U8C9F2)
  GTP + H2O = 7,8-dihydroneopterin 3'-triphosphate + formate + H(+) [RHEA:17473]

Pathway: 7,8-dihydroneopterin triphosphate biosynthesis (cofactor biosynthesis) in Neptuniibacter caesariensis.
